Fatty acid biosynthesis in Corallococcus interemptor

Class: Lipid metabolism. Proteins placed by automatic annotation (unreviewed entries).

Member: enoyl-[acyl-carrier-protein] reductase (NADH) (EC 1.3.1.9). Genes: fabI (D7X96_11980, A0A3A8QRL5)
  a 2,3-saturated acyl-[ACP] + NAD(+) = a (2E)-enoyl-[ACP] + NADH + H(+) [RHEA:10240]
Member: beta-ketoacyl-[acyl-carrier-protein] synthase III (EC 2.3.1.180). Genes: fabH (D7X96_24455, A0A3A8Q8V9)
  malonyl-[ACP] + acetyl-CoA + H(+) = 3-oxobutanoyl-[ACP] + CO2 + CoA [RHEA:12080]
Member: 3-oxoacyl-[acyl-carrier-protein] reductase (EC 1.1.1.100). Genes: fabG (D7X96_24465, A0A3A8Q8T0)
  a (3R)-hydroxyacyl-[ACP] + NADP(+) = a 3-oxoacyl-[ACP] + NADPH + H(+) [RHEA:17397]
Member: beta-ketoacyl-[acyl-carrier-protein] synthase I (EC 2.3.1.41); beta-ketoacyl-[acyl-carrier-protein] synthase II (EC 2.3.1.179). Genes: fabF (D7X96_24475, A0A3A8QA15), fabF (D7X96_15490, A0A3A8QKI5)
  a fatty acyl-[ACP] + malonyl-[ACP] + H(+) = a 3-oxoacyl-[ACP] + holo-[ACP] + CO2 [RHEA:22836]
  (9Z)-hexadecenoyl-[ACP] + malonyl-[ACP] + H(+) = 3-oxo-(11Z)-octadecenoyl-[ACP] + holo-[ACP] + CO2 [RHEA:55040]
Other members. Genes: accB (D7X96_31290, A0A3A8PZ54), acpP (D7X96_24470, A0A3A8Q8N1), acpP (D7X96_06115, A0A3A8QTY0)
